Organism: Oryza alta
Source: MapMan bin assignment (PLAZA 5.0)

Component (2):
GWHGAZTO031914, GWHGAZTO045900

GTPase component (3):
GWHGAZTO032128, GWHGAZTO046098, GWHGAZTO080908

MapMan bin: Protein biosynthesis > mRNA quality control > NGD No-Go Decay > DOM34-HBS1 aberrant mRNA detection complex
Identifier: 17.3.3.1
Parent bin: Protein biosynthesis > mRNA quality control > NGD No-Go Decay
Child terms with annotated genes: Protein biosynthesis > mRNA quality control > NGD No-Go Decay > DOM34-HBS1 aberrant mRNA detection complex > component DOM34/LML1 (2); Protein biosynthesis > mRNA quality control > NGD No-Go Decay > DOM34-HBS1 aberrant mRNA detection complex > GTPase component HBS1/SPL33/SKI7 (3)
